Mycoplasmopsis bovis NADC58

Carbohydrate-active enzymes of this genome, by CAZy family (locus or protein name [GenBank protein]).
Taxonomy ID: 28903
Lineage: cellular organisms; Bacteria; Bacillati; Mycoplasmatota; Mycoplasmoidales; Metamycoplasmataceae; Mycoplasmopsis
GlycosylTransferases (GT) in 2 proteins

GT2
  CH317_00340 [AXJ74616.1]
  CH317_03000 [AXJ75054.1]